L-kynurenine degradation in Serendipita vermifera MAFF 305830

Class: Amino-acid degradation. Proteins placed by automatic annotation (unreviewed entries).

Sub-pathway: L-alanine and anthranilate from L-kynurenine
Step 1 of 1: kynureninase (EC 3.7.1.3). Genes: BNA5 (M408DRAFT_17758, A0A0C3AH77)
  3-hydroxy-L-kynurenine + H2O = 3-hydroxyanthranilate + L-alanine + H(+) [RHEA:25143]
  L-kynurenine + H2O = anthranilate + L-alanine + H(+) [RHEA:16813]
